CDP-diacylglycerol biosynthesis in Desulfosporosinus acididurans

Class: Phospholipid metabolism. Proteins placed by automatic annotation (unreviewed entries).

Sub-pathway: CDP-diacylglycerol from sn-glycerol 3-phosphate
Step 3 of 3: phosphatidate cytidylyltransferase (EC 2.7.7.41). Genes: cdsA (DEAC_c34050, A0A0J1IJ46)
  a 1,2-diacyl-sn-glycero-3-phosphate + CTP + H(+) = a CDP-1,2-diacyl-sn-glycerol + diphosphate [RHEA:16229]
